Pantothenate/CoA biosynthesis in Loktanella salsilacus 1A07899

Genome GCF_024206795.1 (Alphaproteobacteria); 8 of 13 orthologous groups present.

- PanB, Ketopantoate hydroxymethyltransferase (COG0413; EC 2.1.2.11): KBW81_RS01940 (WP_090190492.1, 270 aa)
- PanE, Ketopantoate reductase (COG1893; EC 1.1.1.169): KBW81_RS18160 (WP_254249170.1, 342 aa)
- GadA, Aspartate 1-decarboxylase (COG0076; EC 4.1.1.11): KBW81_RS05730 (WP_254248641.1, 460 aa)
- PanC, Pantothenate synthetase (pantoate--beta-alanine ligase, AMP-forming) (COG0414; EC 6.3.2.1): KBW81_RS01945 (WP_254248125.1, 280 aa)
- CoaA, Pantothenate kinase (COG1072; EC 2.7.1.33): KBW81_RS09640 (WP_254247007.1, 211 aa)
- CoaBC, Phosphopantothenoylcysteine synthetase (COG0452; EC 4.1.1.36;EC 6.3.2.5): KBW81_RS01885 (WP_254248117.1, 398 aa)
- CoaD, Phosphopantetheine adenylyltransferase (COG0669; EC 2.7.7.3): KBW81_RS06030 (WP_090183995.1, 165 aa)
- CoaE, Dephospho-CoA kinase (COG0237; EC 2.7.1.24): KBW81_RS15785 (WP_254247831.1, 196 aa)
Not found in this genome: PanD (COG0853), aPPS (COG1701), PanK (COG5146), PoK (COG1829), CAB4 (COG1019)
